Pathway: Nicotinate and nicotinamide metabolism - Persicobacter psychrovividus
KEGG pathway ppsv00760
Organism: Persicobacter psychrovividus (Prokaryotes > Bacteria > Bacteroidota > Persicobacter)
Derived from the reference map by orthology, which does not show that the pathway is active here.
Class: Metabolism > Metabolism of cofactors and vitamins

## NAD biosynthesis, aspartate => quinolinate => NAD (module M00115, complete in this genome)
1) L-Aspartate => Iminoaspartate. L-Aspartate + Oxygen <=> Iminoaspartate + Hydrogen peroxide (R00481, EC 1.4.3.16). Catalysed by L-aspartate oxidase: nadB (PEPS_02530).
2) Iminoaspartate => Quinolinate. Quinolinate + 2 H2O + Orthophosphate <=> Iminoaspartate + Glycerone phosphate (R04292, EC 2.5.1.72). Catalysed by quinolinate synthase: nadA (PEPS_14180).
3) Quinolinate => Nicotinate D-ribonucleotide. Nicotinate D-ribonucleotide + Diphosphate + CO2 <=> Quinolinate + 5-Phospho-alpha-D-ribose 1-diphosphate (R03348, EC 2.4.2.19). Catalysed by nicotinate-nucleotide pyrophosphorylase (carboxylating): PEPS_01630.
4) Nicotinate D-ribonucleotide <=> Deamino-NAD+. ATP + Nicotinate D-ribonucleotide <=> Diphosphate + Deamino-NAD+ (R03005, EC 2.7.7.18). Catalysed by nicotinate-nucleotide adenylyltransferase: nadD (PEPS_03300).
5) Deamino-NAD+ => NAD+. ATP + Deamino-NAD+ + L-Glutamine + H2O <=> AMP + Diphosphate + NAD+ + L-Glutamate (R00257, EC 6.3.5.1). Catalysed by NAD+ synthase (glutamine-hydrolysing): nadE (PEPS_18890).

## Further reactions
Succinate semialdehyde => Succinate. Succinate semialdehyde + NAD+ + H2O <=> Succinate + NADH + H+ (R00713, EC 1.2.1.16). Catalysed by succinate-semialdehyde dehydrogenase / glutarate-semialdehyde dehydrogenase: PEPS_40250.
Succinate semialdehyde => Succinate. Succinate semialdehyde + NADP+ + H2O <=> Succinate + NADPH + H+ (R00714, EC 1.2.1.16, 1.2.1.79). Catalysed by succinate-semialdehyde dehydrogenase / glutarate-semialdehyde dehydrogenase: PEPS_40250.
Nicotinate D-ribonucleotide <=> Nicotinate. Nicotinate D-ribonucleotide + Diphosphate + ADP + Orthophosphate <=> Nicotinate + 5-Phospho-alpha-D-ribose 1-diphosphate + ATP + H2O + H+ (R01724, EC 6.3.4.21). Catalysed by nicotinate phosphoribosyltransferase: PEPS_14220.
Nicotinate D-ribonucleotide => Nicotinate D-ribonucleoside. Nicotinate D-ribonucleotide + H2O <=> Nicotinate D-ribonucleoside + Orthophosphate (R03346, EC 3.1.3.5). Catalysed by 5'-nucleotidase: PEPS_22340; 5'/3'-nucleotidase: surE (PEPS_11840).
Nicotinate D-ribonucleoside <=> Nicotinate. Nicotinate D-ribonucleoside + Orthophosphate <=> Nicotinate + alpha-D-Ribose 1-phosphate + H+ (R02295, EC 2.4.2.1). Catalysed by purine-nucleoside phosphorylase: deoD (PEPS_16180).
Nicotinamide => Nicotinate. Nicotinamide + H2O <=> Nicotinate + Ammonia (R01268, EC 3.5.1.19). Catalysed by nicotinamidase/pyrazinamidase: PEPS_37830.
Nicotinamide D-ribonucleotide <=> NAD+. ATP + Nicotinamide D-ribonucleotide <=> Diphosphate + NAD+ (R00137, EC 2.7.7.18). Catalysed by nicotinate-nucleotide adenylyltransferase: nadD.
NAD+ => NADP+. ATP + NAD+ <=> ADP + NADP+ (R00104, EC 2.7.1.23). Catalysed by NAD+ kinase: nadK (PEPS_03000).
NAD+ => Nicotinamide. NAD+ + Histone N6-acetyl-L-lysine + H2O <=> Nicotinamide + Histone-L-lysine + O-Acetyl-ADP-ribose + H+ (R10633, EC 2.3.1.286). Catalysed by NAD-dependent protein deacetylase/lipoamidase: npdA (PEPS_16220).
NAD+ => Nicotinamide. NAD+ + Protein N6-acetyl-L-lysine + H2O <=> Nicotinamide + Protein lysine + O-Acetyl-ADP-ribose + H+ (R10634, EC 2.3.1.286). Catalysed by NAD-dependent protein deacetylase/lipoamidase: npdA.
NAD+ <=> NADP+. NADPH + NAD+ + H+ <=> NADP+ + NADH + H+ (R13176, EC 7.1.1.1). Catalysed by proton-translocating NAD(P)+ transhydrogenase subunit alpha: PEPS_18020, pntA (PEPS_18030); proton-translocating NAD(P)+ transhydrogenase subunit beta: pntB (PEPS_18010).
Nicotinamide D-ribonucleotide => Nicotinamide-beta-riboside. Nicotinamide D-ribonucleotide + H2O <=> Nicotinamide-beta-riboside + Orthophosphate (R02323, EC 3.1.3.5). Catalysed by 5'-nucleotidase: PEPS_22340; 5'/3'-nucleotidase: surE.
Nicotinamide-beta-riboside <=> Nicotinamide. Nicotinamide-beta-riboside + Orthophosphate <=> Nicotinamide + alpha-D-Ribose 1-phosphate (R02294, EC 2.4.2.1). Catalysed by purine-nucleoside phosphorylase: deoD.

## Modules complete in this genome
NAD biosynthesis, aspartate => quinolinate => NAD (M00115)
